Organism: Escherichia coli
Category: Metabolic

Reactions among these elements:
1. Succinyl-CoA + Adenosine diphosphate + Phosphate => Adenosine triphosphate + Coenzyme A + Succinic acid; enzyme: succinyl-CoA synthetase (sucD, sucC)
2. Succinic acid + Ubiquinone-1 => Ubiquinol-1 + Fumaric acid; enzyme: succinate:quinone oxidoreductase (sdhA, sdhB, sdhC, sdhD)
3. Fumaric acid + Water => L-Malic acid; enzyme: fumarase hydratase (fumA, fumB, fumC)
4. L-Malic acid + NAD => Oxalacetic acid + NADH + Hydrogen Ion; enzyme: malate dehydrogenase (mdh), Malate dehydrogenase
5. Oxalacetic acid + Water + Acetyl-CoA => Citric acid + Coenzyme A + Hydrogen Ion; enzyme: citrate synthase (gltA)
6. Citric acid => Water + cis-Aconitic acid; enzyme: Citrate hydro-lyase (acnB), Citrate hydro-lyase (cis-aconitate-forming) (acnA), aconitate hydratase (acnB, ybhJ, acnA), Aconitate hydratase 1
7. cis-Aconitic acid + Water => D-threo-Isocitric acid; enzyme: Citrate hydro-lyase (cis-aconitate-forming) (acnA), Citrate hydro-lyase (acnB)
8. D-threo-Isocitric acid + NADP => Carbon dioxide + NADPH + Oxoglutaric acid; enzyme: citrate dehydrogenase (icd)
9. Oxoglutaric acid + NAD + Coenzyme A => NADH + Carbon dioxide + Succinyl-CoA; enzyme: 2-oxoglutarate dehydrogenase (sucA, sucB, lpd)
10. Oxalacetic acid => Citric acid

Proteins:
Citrate synthase monomer (gltA, P0ABH7); Aconitate hydratase 1 (acnA, P25516); Isocitrate dehydrogenase [NADP] (icd, P08200); 2-oxoglutarate dehydrogenase E1 component (sucA, P0AFG3); Dihydrolipoyllysine-residue succinyltransferase component of 2-oxoglutarate dehydrogenase complex (sucB, P0AFG6); lipoamide dehydrogenase (lpd, P0A9P0); Succinyl-CoA ligase [ADP-forming] subunit alpha (sucD, P0AGE9); Succinyl-CoA ligase [ADP-forming] subunit beta (sucC, P0A836); Fumarate hydratase class I, aerobic (fumA, P0AC33); Fumarate hydratase class I, anaerobic (fumB, P14407); Fumarate hydratase class II (fumC, P05042); Malate dehydrogenase (mdh, P61889);   succinate:quinone oxidoreductase, FAD binding protein (sdhA, P0AC41); succinate dehydrogenase, FeS subunit (sdhB, P07014); succinate dehydrogenase (sdhC, P69054); succinate dehydrogenase fumarate reductase, membrane anchor subunit (sdhD, P0AC44); Aconitate hydratase 2 (acnB, P36683)

Compounds and other labels in the diagram:
2Fe-2S; 3Fe-4S iron-sulfur cluster; 4Fe-4S; Acetyl-CoA; Adenosine diphosphate; Adenosine triphosphate; Aspartate; Carbon dioxide; cis-Aconitic acid; Citric acid; Coenzyme A; D-threo-Isocitric acid; FAD; ferroheme b; Fumaric acid; Hydrogen Ion; L-Malic acid; NAD; NADH; NADP; NADPH; Ornithine; Oxalacetic acid; Oxoglutaric acid; Phosphate; Succinic acid; Succinyl-CoA; Ubiquinol-1; Ubiquinone-1; Water

Summary:
This is the TCA Cycle for E coli.

Pathway: TCA cycle Replica (PW012854)